Organism: Saccharopolyspora rectivirgula. Proteins placed by automatic annotation (unreviewed entries).

Sub-pathway: L-cysteine from L-homocysteine and L-serine
Step 1 of 2: cystathionine beta-synthase (EC 4.2.1.22). Genes: GU90_08500 (A0A073B089)
  L-homocysteine + L-serine = L,L-cystathionine + H2O [RHEA:10112]

Pathway: L-cysteine biosynthesis (amino-acid biosynthesis) in Saccharopolyspora rectivirgula.
